Organism: Rattus norvegicus (translated from human by orthology)
Modification: phosphorylation
Evidence: text mining, prediction, high-throughput screens or automatic expansion of pathway diagrams; not curated as such by hand; the effect may be indirect

Proteins and sites reported downstream:
Ctnnb1: Ser33 [NCI-PID; PMID 11751573, 19556239]; Ser37 [NCI-PID; PMID 11751573, 19556239]; Thr41 [NCI-PID; PMID 11751573, 19556239]; Ser45 [NCI-PID; PMID 11751573, 19556239]

Upstream protein: A6JGZ7